MapMan bin: Protein biosynthesis > ribosome biogenesis > large ribosomal subunit (LSU) > LSU processome > pre-60S ribosomal subunit nuclear assembly > PES-BOP1-WDR12 (PeBoW) complex > component BOP1
Species: Vaccinium macrocarpon
Database: MapMan bin assignment (PLAZA 5.0)
Identifier: 17.1.2.2.1.10.2
Parent bin: Protein biosynthesis > ribosome biogenesis > large ribosomal subunit (LSU) > LSU processome > pre-60S ribosomal subunit nuclear assembly > PES-BOP1-WDR12 (PeBoW) complex

Genes assigned to this bin (1):
- vmacro19872
